L-arginine degradation via AST pathway in Marisediminitalea lipolytica

Class: Amino-acid degradation. Proteins placed by automatic annotation (unreviewed entries).

Sub-pathway: L-glutamate and succinate from L-arginine
Step 2 of 5: N-succinylarginine dihydrolase (EC 3.5.3.23). Genes: astB (BFC17_10950, A0A1E8FIL4)
  N(2)-succinyl-L-arginine + 2 H2O + 2 H(+) = N(2)-succinyl-L-ornithine + 2 NH4(+) + CO2 [RHEA:19533]
Step 4 of 5: succinylglutamate-semialdehyde dehydrogenase (EC 1.2.1.71). Genes: astD (BFC17_02890, A0A1E8FBC2)
  N-succinyl-L-glutamate 5-semialdehyde + NAD(+) + H2O = N-succinyl-L-glutamate + NADH + 2 H(+) [RHEA:10812]
Step 5 of 5: succinylglutamate desuccinylase (EC 3.5.1.96). Genes: astE (BFC17_10525, A0A1E8FJI2)
  N-succinyl-L-glutamate + H2O = L-glutamate + succinate [RHEA:15169]
